D-ribose degradation in Streptomyces genisteinicus

Class: Carbohydrate metabolism. Proteins placed by automatic annotation (unreviewed entries).

Sub-pathway: D-ribose 5-phosphate from beta-D-ribopyranose
Step 2 of 2: ribokinase (EC 2.7.1.15). Genes: rbsK (IAG43_07525, A0A7H0HQI6)
  D-ribose + ATP = D-ribose 5-phosphate + ADP + H(+) [RHEA:13697]
